Organism: Actinomadura verrucosospora. Proteins placed by automatic annotation (unreviewed entries).

Sub-pathway: dUMP from dCTP
Step 1 of 1: dCTP deaminase (dUMP-forming) (EC 3.5.4.30). Genes: dcd (ACTIVE_4924, A0A7D3ZLR9)
  dCTP + 2 H2O = dUMP + NH4(+) + diphosphate [RHEA:19205]

Sub-pathway: dUMP from dCTP (dUTP route)
Step 2 of 2: dUTP diphosphatase (EC 3.6.1.23). Genes: dut (ACTIVE_2626, A0A7D4AL04)
  dUTP + H2O = dUMP + diphosphate + H(+) [RHEA:10248]

Pathway: dUMP biosynthesis (pyrimidine metabolism) in Actinomadura verrucosospora.
